MapMan bin: Cell division > cell cycle organisation > sister chromatid separation > cohesin regulator complex > mitotic-specific Kleisin-type component SCC1
Species: Marchantia polymorpha
Database: MapMan bin assignment (MapMan store resource 538)
Identifier: 13.2.5.1.3
Parent bin: Cell division > cell cycle organisation > sister chromatid separation > cohesin regulator complex

Genes assigned to this bin (1):
- mapoly0027s0147
